A KEGG organism pathway
Organism: Auricularia subglabra (Eukaryotes > Fungi > Basidiomycetes > Agaricomycetes)
Derived from the reference map by orthology, which does not show that the pathway is active here.

[Genes]
* AURDEDRAFT_111406: serine palmitoyltransferase [K00654; EC 2.3.1.50]
* AURDEDRAFT_111536: serine palmitoyltransferase 2 [K00654; EC 2.3.1.50]
* AURDEDRAFT_115699: oxidoreductase [K04708; EC 1.1.1.102]
* AURDEDRAFT_138268: oxidoreductase [K04708; EC 1.1.1.102]
* AURDEDRAFT_110586: alpha/beta-hydrolase [K08726; EC 3.3.2.10, 3.1.3.76]
* AURDEDRAFT_117379: alpha/beta-hydrolase [K08726; EC 3.3.2.10, 3.1.3.76]
* AURDEDRAFT_117569: alpha/beta-hydrolase [K08726; EC 3.3.2.10, 3.1.3.76]
* AURDEDRAFT_117572: alpha/beta-hydrolase [K08726; EC 3.3.2.10, 3.1.3.76]
* AURDEDRAFT_152313: alpha/beta-hydrolase [K08726; EC 3.3.2.10, 3.1.3.76]
* AURDEDRAFT_175477: alpha/beta-hydrolase [K08726; EC 3.3.2.10, 3.1.3.76]
* AURDEDRAFT_80706: epoxide hydrolase [K08726; EC 3.3.2.10, 3.1.3.76]
* AURDEDRAFT_143929: serine/threonine specific protein phosphatase Sit4 [K04382; EC 3.1.3.16]
* AURDEDRAFT_113344: Ser/Thr protein phosphatase 2A regulatory subunit A [K03456]
* AURDEDRAFT_61442: protein phosphatase 2A regulatory subunit PR55 [K04354]
* AURDEDRAFT_96864: protein phosphatase 2A regulatory B subunit [K11584]
* AURDEDRAFT_129391: cysteine proteinase [K01372; EC 3.4.22.40]
* AURDEDRAFT_178787: peptidase C1B, bleomycin hydrolase [K01372; EC 3.4.22.40]

Name of this pathway: Cornified envelope formation - Auricularia subglabra
KEGG pathway adl04382
Class: Organismal Systems > Development and regeneration
